# Streptomycin biosynthesis - Arcobacter venerupis
KEGG pathway avp00521
Organism: Arcobacter venerupis (Prokaryotes > Bacteria > Campylobacterota > Arcobacter)
Projected from a reference pathway through KEGG orthologs, so not all of it need apply to this organism.
Class: Metabolism > Biosynthesis of other secondary metabolites

Streptomycin is an aminocyclitol-aminoglycoside antibiotic produced by Streptomyces griseus. Streptomycin consists of aminocyclitol (streptidine), 6-deoxyhexose (streptose), and N-methyl-L-glucosamine moieties, which are formed by independent biosynthetic pathways. All of the moieties are derived from D-glucose. The streptidine moiety is synthesized via myo-inositol, which is then oxidized at C-1 and transaminated to give scyllo-inosamine. After phosphorylation, the compound is transamidinated by arginine. The same procedure is repeated at the C-3 position. The streptose moiety is made from D-glucose via a dTDP-glucose pathway. The exact biosynthetic route for the N-methyl-L-glucosamine moiety is unknown, though the biosynthetic gene cluster have been proposed.

## dTDP-L-Rha biosynthesis, Glc-1P => dTDP-L-Rha (module M00793, complete in this genome)
1. D-Glucose 1-phosphate => dTDP-glucose. dTTP + D-Glucose 1-phosphate <=> Diphosphate + dTDP-glucose (R02328, EC 2.7.7.24). Catalysed by glucose-1-phosphate thymidylyltransferase: AVENP_0919.
2. dTDP-glucose => dTDP-4-oxo-6-deoxy-D-glucose. dTDP-glucose <=> dTDP-4-oxo-6-deoxy-D-glucose + H2O (R06513, EC 4.2.1.46). Catalysed by dTDP-glucose 4,6-dehydratase: AVENP_0920.
3. dTDP-4-oxo-6-deoxy-D-glucose <=> dTDP-4-dehydro-beta-L-rhamnose (R06514, EC 5.1.3.13). Catalysed by dTDP-4-dehydrorhamnose 3,5-epimerase: AVENP_2002.
4. dTDP-4-dehydro-beta-L-rhamnose => dTDP-L-rhamnose. dTDP-L-rhamnose + NADP+ <=> dTDP-4-dehydro-beta-L-rhamnose + NADPH + H+ (R02777, EC 1.1.1.133). Catalysed by dTDP-4-dehydrorhamnose reductase: AVENP_2001.

## Further reactions
  D-Glucose 1-phosphate <=> D-Glucose 6-phosphate (R08639, EC 5.4.2.2). Catalysed by phosphomannomutase / phosphoglucomutase: AVENP_2082, AVENP_2405.
  1D-myo-Inositol 3-phosphate => myo-Inositol. 1D-myo-Inositol 3-phosphate + H2O <=> myo-Inositol + Orthophosphate (R01187, EC 3.1.3.25). Catalysed by myo-inositol-1(or 4)-monophosphatase: suhB (AVENP_0682), AVENP_2457.

## Compounds on the reference map, across all species
D-Glucose; D-Glucose 6-phosphate; D-Glucose 1-phosphate; myo-Inositol; Streptomycin; dTDP-4-dehydro-beta-L-rhamnose; 2,4,6/3,5-Pentahydroxycyclohexanone; dTDP-glucose; Streptidine 6-phosphate; Streptomycin 6-phosphate; 1-Amino-1-deoxy-scyllo-inositol; Dihydrostreptomycin 6-phosphate; 1-Amino-1-deoxy-scyllo-inositol 4-phosphate; 1-Guanidino-1-deoxy-scyllo-inositol 4-phosphate; 1D-1-Guanidino-3-amino-1,3-dideoxy-scyllo-inositol; dTDP-L-rhamnose; dTDP-L-dihydrostreptose; 1D-myo-Inositol 3-phosphate; 1-Guanidino-1-deoxy-scyllo-inositol; 1D-1-Guanidino-1-deoxy-3-dehydro-scyllo-inositol; O-(1->4)-alpha-L-Dihydrostreptosyl-streptidine 6-phosphate; NDP-N-methyl-L-glucosamine; N1-Amidinostreptamine 6-phosphate; dTDP-4-oxo-6-deoxy-D-glucose

## Modules complete in this genome
  dTDP-L-Rha biosynthesis, Glc-1P => dTDP-L-Rha (M00793)

## Related pathways
  Polyketide sugar unit biosynthesis
